Organism: Durio zibethinus
Source: MapMan bin assignment (PLAZA 5.0)

Genes assigned to this bin (9):
Duzib177G0011, Duzib212G0475, Duzib213G1038, Duzib128G0944, Duzib192G0339, Duzib138G0373, Duzib133G0332, Duzib177G0056, Duzib151G0255

MapMan bin: Solute transport > carrier-mediated transport > CPA superfamily > CPA-1 family > proton:cation antiporter (NHX)
Identifier: 24.2.8.1.1
Parent bin: Solute transport > carrier-mediated transport > CPA superfamily > CPA-1 family
